Phospholipid biosynthesis in Aquisphaera giovannonii OJF2

Genome GCF_008087625.1 (Planctomycetota); 6 of 8 orthologous groups present.

- PlsC, 1-acyl-sn-glycerol-3-phosphate acyltransferase (COG0204; EC 2.3.1.51): OJF2_RS05610 (WP_148592033.1, 340 aa), OJF2_RS06485 (WP_148592339.1, 1149 aa), OJF2_RS10750 (WP_148593725.1, 284 aa), OJF2_RS11240 (WP_246196497.1, 215 aa), OJF2_RS32770 (WP_168222177.1, 275 aa), OJF2_RS34025 (WP_168222198.1, 960 aa)
- CdsA, CDP-diglyceride synthetase (COG0575; EC 2.7.7.41): OJF2_RS09510 (WP_148593344.1, 303 aa)
- Cls, Phosphatidylserine/phosphatidylglycerophosphate/cardiolipin synthase (COG1502; EC 2.7.8.8): OJF2_RS11635 (WP_246196500.1, 483 aa)
- Psd, Phosphatidylserine decarboxylase (COG0688; EC 4.1.1.65): OJF2_RS05815 (WP_148592104.1, 419 aa)
- PgsA, Phosphatidylglycerophosphate synthase (COG0558; EC 2.7.8.5): OJF2_RS11485 (WP_148593840.1, 209 aa)
- PgpB, Membrane-associated phospholipid phosphatase (COG0671; EC 3.1.3.27): OJF2_RS28110 (WP_148596768.1, 245 aa)
Not found in this genome: PlsB (COG2937), PgpA (COG1267)
